XMP biosynthesis via de novo pathway in Kineobactrum salinum

Class: Purine metabolism. Proteins placed by automatic annotation (unreviewed entries).

Sub-pathway: XMP from IMP
Step 1 of 1: IMP dehydrogenase (EC 1.1.1.205). Genes: guaB (G3T16_17205, A0A6C0U432)
  IMP + NAD(+) + H2O = XMP + NADH + H(+) [RHEA:11708]
